Thiamine diphosphate biosynthesis in Streptococcus viridans

Class: Cofactor biosynthesis. Proteins placed by automatic annotation (unreviewed entries).

Member: tRNA uracil 4-sulfurtransferase (EC 2.8.1.4). Genes: thiI (NCTC3166_00891, A0A447Z458)
  [ThiI sulfur-carrier protein]-S-sulfanyl-L-cysteine + a uridine in tRNA + 2 reduced [2Fe-2S]-[ferredoxin] + ATP + H(+) = [ThiI sulfur-carrier protein]-L-cysteine + a 4-thiouridine in tRNA + 2 oxidized [2Fe-2S]-[ferredoxin] + AMP + diphosphate [RHEA:24176]
  [ThiS sulfur-carrier protein]-C-terminal Gly-Gly-AMP + S-sulfanyl-L-cysteinyl-[cysteine desulfurase] + AH2 = [ThiS sulfur-carrier protein]-C-terminal-Gly-aminoethanethioate + L-cysteinyl-[cysteine desulfurase] + A + AMP + 2 H(+) [RHEA:43340]
